# RNA processing > organelle machinery > RNA modification > C-to-U RNA editing > PPR-type RNA editing factor activities > RNA editing factor (ECB2/VAC1)

Organism: Populus trichocarpa
Source: MapMan bin assignment (PLAZA 5.0)

Genes assigned to this bin (1):
- LOC7478377 (pentatricopeptide repeat-containing protein At1g15510, chloroplastic)

Identifier: 16.11.3.3.4.42
Parent bin: RNA processing > organelle machinery > RNA modification > C-to-U RNA editing > PPR-type RNA editing factor activities
